CTP biosynthesis via salvage pathway in Corythaeola cristata

Class: Pyrimidine metabolism. Proteins placed by automatic annotation (unreviewed entries).

Sub-pathway: CTP from cytidine
Step 1 of 3: uridine/cytidine kinase (EC 2.7.1.48). Genes: Uck1 (CORCRI_R04572, A0A851LR36), Uck2 (CORCRI_R00535, A0A851LVS5)
  uridine + ATP = UMP + ADP + H(+) [RHEA:16825]
  cytidine + ATP = CMP + ADP + H(+) [RHEA:24674]
Step 1 of 3: uridine/cytidine kinase (EC 2.7.1.48). Genes: Uckl1_0 (CORCRI_R00605, A0A851M1U4)
  cytidine + ATP = CMP + ADP + H(+) [RHEA:24674]
  uridine + ATP = UMP + ADP + H(+) [RHEA:16825]
